Organism: Rattus norvegicus (translated from human by orthology)
Evidence: text mining, prediction, high-throughput screens or automatic expansion of pathway diagrams; not curated as such by hand

Text-mined or predicted regulation:
1. Transcription factors without a cited paper, each regulates transcription of [this gene product]: A0A8I5ZMQ8, Egr1, Esr1 [PAZAR, DoRothEA confidence D]; Prdm14 [HOCOMOCO, PAZAR, DoRothEA confidence C]

Target: Hcrtr1
Identifier: P56718
Protein name: Orexin/Hypocretin receptor type 1